Pathway: Sphingolipid metabolism - Komagataeibacter oboediens
KEGG pathway koi00600
Organism: Komagataeibacter oboediens (Prokaryotes > Bacteria > Alphaproteobacteria > Komagataeibacter)
The steps and any description are KEGG's general ones. This genome's genes are matched to them by orthology.
Class: Metabolism > Lipid metabolism

Reactions
  N-Acylsphingosine => Glucosylceramide. UDP-glucose + N-Acylsphingosine <=> UDP + Glucosylceramide (R01497, EC 2.4.1.80). Catalysed by ceramide glucosyltransferase: hpnI (LV478_04065).
  Gangliotriaosylceramide-II3 sulfate => Lactosylceramide sulfate. Gangliotriaosylceramide-II3 sulfate + H2O <=> Lactosylceramide sulfate + N-Acetyl-D-galactosamine (R12963, EC 3.2.1.52). Catalysed by hexosaminidase: LV478_10140.
  Globoside => alpha-D-Galactosyl-(1->4)-beta-D-galactosyl-(1->4)-beta-D-glucosyl-(1<->1)-ceramide. alpha-D-Galactosyl-(1->4)-beta-D-galactosyl-(1->4)-beta-D-glucosyl-(1<->1)-ceramide + N-Acetyl-D-galactosamine <=> Globoside + H2O (R04184, EC 3.2.1.52). Catalysed by hexosaminidase: LV478_10140.
  N-Acetyl-D-galactosaminyl-(N-acetylneuraminyl)-D-galactosyl-D-glucosylceramide => GM3. N-Acetyl-D-galactosaminyl-(N-acetylneuraminyl)-D-galactosyl-D-glucosylceramide + H2O <=> GM3 + N-Acetyl-D-galactosamine (R04586, EC 3.2.1.52). Catalysed by hexosaminidase: LV478_10140.
  GA2 => Lactosylceramide. GA2 + H2O <=> Lactosylceramide + N-Acetyl-D-galactosamine (R03492, EC 3.2.1.52). Catalysed by hexosaminidase: LV478_10140.
